16S rRNA modification in Symbiobacterium thermophilum IAM 14863

Genome GCF_000009905.1 (Clostridia); 11 of 16 orthologous groups present.

- RsmA, 16S rRNA A1518 and A1519 N6-dimethyltransferase RsmA/KsgA/DIM1 (COG0030; EC 2.1.1.182): STH_RS16160 (WP_011197362.1, 285 aa)
  adenosine(1518)/adenosine(1519) in 16S rRNA + 4 S-adenosyl-L-methionine = N(6)-dimethyladenosine(1518)/N(6)-dimethyladenosine(1519) in 16S rRNA + 4 S-adenosyl-L-homocysteine + 4 H(+)
- RsmB, 16S rRNA C967 or C1407 C5-methylase, RsmB/RsmF family (COG0144; EC 2.1.1.176): STH_RS04310 (WP_242654572.1, 484 aa), STH_RS06835 (WP_011195479.1, 459 aa)
  cytidine(967) in 16S rRNA + S-adenosyl-L-methionine = 5-methylcytidine(967) in 16S rRNA + S-adenosyl-L-homocysteine + H(+)
- RsmC, 16S rRNA G1207 or 23S rRNA G1835 methylase RsmC/RlmG (COG2813; EC 2.1.1.172;EC 2.1.1.174): STH_RS15320 (WP_011197197.1, 206 aa)
  guanosine(1207) in 16S rRNA + S-adenosyl-L-methionine = N(2)-methylguanosine(1207) in 16S rRNA + S-adenosyl-L-homocysteine + H(+); guanosine(1835) in 23S rRNA + S-adenosyl-L-methionine = N(2)-methylguanosine(1835) in 23S rRNA + S-adenosyl-L-homocysteine + H(+)
- RsmD, 16S rRNA G966 N2-methylase RsmD (COG0742; EC 2.1.1.171): STH_RS07270 (WP_011195568.1, 192 aa)
  guanosine(966) in 16S rRNA + S-adenosyl-L-methionine = N(2)-methylguanosine(966) in 16S rRNA + S-adenosyl-L-homocysteine + H(+)
- RsmE, 16S rRNA U1498 N3-methylase RsmE (COG1385; EC 2.1.1.193): STH_RS02635 (WP_011194642.1, 243 aa)
  uridine(1498) in 16S rRNA + S-adenosyl-L-methionine = N(3)-methyluridine(1498) in 16S rRNA + S-adenosyl-L-homocysteine + H(+)
- RsmG, 16S rRNA G527 N7-methylase RsmG (COG0357; EC 2.1.1.170): STH_RS16605 (WP_011197445.1, 246 aa)
  guanosine(527) in 16S rRNA + S-adenosyl-L-methionine = N(7)-methylguanosine(527) in 16S rRNA + S-adenosyl-L-homocysteine
- RmsH, 16S rRNA C1402 N4-methylase RsmH (COG0275; EC 2.1.1.199): STH_RS06125 (WP_011195332.1, 318 aa)
  cytidine(1402) in 16S rRNA + S-adenosyl-L-methionine = N(4)-methylcytidine(1402) in 16S rRNA + S-adenosyl-L-homocysteine + H(+)
- RsmI, 16S rRNA C1402 (ribose-2'-O) methylase RsmI (COG0313; EC 2.1.1.198): STH_RS16215 (WP_148205615.1, 275 aa)
  cytidine(1402) in 16S rRNA + S-adenosyl-L-methionine = 2'-O-methylcytidine(1402) in 16S rRNA + S-adenosyl-L-homocysteine + H(+)
- RimM, 16S rRNA maturation factor RimM (COG0806): STH_RS07415 (WP_011195599.1, 174 aa)
- RsuA, 16S rRNA U516 or 23S rRNA U2605 pseudouridylate synthase RsuA (COG1187; EC 5.4.99.19): STH_RS07700 (WP_050742169.1, 254 aa), STH_RS08970 (WP_011195911.1, 254 aa)
  uridine(516) in 16S rRNA = pseudouridine(516) in 16S rRNA
- YbeY, 16S rRNA maturation RNase YbeY (COG0319): STH_RS02750 (WP_011194665.1, 156 aa)
Not found in this genome: IMP4 (COG2136), Nop10 (COG2260), Tsr3 (COG2042), GAR1 (COG3277), RlmE (COG0293)
